MapMan bin: Chromatin organisation > histone chaperone activities
Species: Trifolium pratense
Database: MapMan bin assignment (PLAZA 5.0)
Identifier: 12.2
Parent bin: Chromatin organisation
Child terms with annotated genes: Chromatin organisation > histone chaperone activities > CAF1 histone chaperone complex (7); Chromatin organisation > histone chaperone activities > FACT histone chaperone complex (4); Chromatin organisation > histone chaperone activities > HIRA histone chaperone complex (5); Chromatin organisation > histone chaperone activities > histone chaperone (ASF1) (1); Chromatin organisation > histone chaperone activities > histone chaperone (NASP) (1); Chromatin organisation > histone chaperone activities > histone chaperone (NAP) (7); Chromatin organisation > histone chaperone activities > histone chaperone (NRP) (5)

Chromatin organisation > histone chaperone activities > CAF1 histone chaperone complex (7):
TPR.G39195, TPR.G32502, TPR.G2951, TPR.G31229, TPR.G8435, TPR.G37327, TPR.G6554

Chromatin organisation > histone chaperone activities > FACT histone chaperone complex (4):
TPR.G20170, TPR.G26661, TPR.G38431, TPR.G26670

Chromatin organisation > histone chaperone activities > HIRA histone chaperone complex (5):
TPR.G28812, TPR.G23813, TPR.G12374, TPR.G17239, TPR.G30547

Chromatin organisation > histone chaperone activities > histone chaperone (ASF1) (1):
TPR.G38490

Chromatin organisation > histone chaperone activities > histone chaperone (NASP) (1):
- TPR.G29860

Chromatin organisation > histone chaperone activities > histone chaperone (NAP) (7):
- TPR.G6571
- TPR.G20375
- TPR.G30429
- TPR.G27389
- TPR.G13422
- TPR.G13417
- TPR.G22744

Chromatin organisation > histone chaperone activities > histone chaperone (NRP) (5):
- TPR.G11820
- TPR.G15257
- TPR.G26864
- TPR.G26870
- TPR.G34735
